L-homocysteine biosynthesis in Leptospira congkakensis

Class: Amino-acid biosynthesis. Proteins placed by automatic annotation (unreviewed entries).

Sub-pathway: L-homocysteine from S-adenosyl-L-homocysteine
Step 1 of 1: adenosylhomocysteinase (EC 3.13.2.1). Genes: ahcY (EHQ69_02190, A0A4Z1AHJ9)
  S-adenosyl-L-homocysteine + H2O = L-homocysteine + adenosine [RHEA:21708]
